Proteasomal Pup-dependent pathway in Mobilicoccus pelagius NBRC 104925

Class: Protein degradation. Proteins placed by automatic annotation (unreviewed entries).

Other members. Genes: pafA (MOPEL_096_00230, H5UTF8), prcA (MOPEL_096_00240, H5UTF9), prcB (MOPEL_096_00250, H5UTG0), pup (MOPEL_096_00260, H5UTG1)
